Entner-Doudoroff pathway in Nostoc PCC 7120 FACHB-418

Genome GCF_000009705.1 (Cyanobacteriota); 1 of 1 orthologous groups present.

- Eda, 2-keto-3-deoxy-6-phosphogluconate aldolase (COG0800; EC 4.1.2.14): PCC7120DELTA_RS25455 (WP_010998901.1, 210 aa)
